A KEGG organism pathway
Organism: Candidatus Promineifilum breve (Prokaryotes > Bacteria > Chloroflexota > Promineifilum)
Genes are placed on KEGG's reference pathway by orthology. The organism may not use every step.

Reaction sequence 1 (genes listed for only part of it)
1) Pyruvate => (R)-2-Methylmalate. Reaction R07399. No gene is listed for this step.
2) (R)-2-Methylmalate <=> 2-Methylmaleate. (R)-2-Methylmalate <=> 2-Methylmaleate + H2O (R03896, EC 4.2.1.35). Catalysed by 3-isopropylmalate/(R)-2-methylmalate dehydratase large subunit: leuC (CFX0092_A0228); 3-isopropylmalate/(R)-2-methylmalate dehydratase small subunit: leuD (CFX0092_A0227).
3) 2-Methylmaleate <=> D-erythro-3-Methylmalate. 2-Methylmaleate + H2O <=> D-erythro-3-Methylmalate (R03898, EC 4.2.1.35). Catalysed by 3-isopropylmalate/(R)-2-methylmalate dehydratase large subunit: leuC; 3-isopropylmalate/(R)-2-methylmalate dehydratase small subunit: leuD.
4) D-erythro-3-Methylmalate <=> 2-Oxobutanoate. 2-Oxobutanoate + CO2 + NADH + H+ <=> D-erythro-3-Methylmalate + NAD+ (R00994, EC 1.1.1.85). Catalysed by 3-isopropylmalate dehydrogenase: leuB (CFX0092_A0224).

Further reactions
  Pyruvate => (S)-2-Acetolactate. (S)-2-Acetolactate + CO2 <=> 2 Pyruvate (R00226, EC 2.2.1.6). Catalysed by acetolactate synthase I/II/III large subunit: ilvI (CFX0092_A0233); acetolactate synthase I/III small subunit: ilvH (CFX0092_A0232).
  (S)-2-Acetolactate => (R)-Acetoin. (S)-2-Acetolactate <=> (R)-Acetoin + CO2 (R02948, EC 4.1.1.5). Catalysed by acetolactate decarboxylase: alsD (CFX0092_A3012).
  Itaconate <=> Itaconyl-CoA. ATP + Itaconate + CoA <=> ADP + Orthophosphate + Itaconyl-CoA (R02404, EC 6.2.1.5). Catalysed by succinyl-CoA synthetase alpha subunit: sucD (CFX0092_A0667); succinyl-CoA synthetase beta subunit: sucC (CFX0092_A0668).
  (3S)-Citramalyl-CoA <=> Itaconyl-CoA. (3S)-Citramalyl-CoA <=> Itaconyl-CoA + H2O (R02491, EC 4.2.1.56). Catalysed by itaconyl-CoA hydratase: CFX0092_B0383.

Name of this pathway: C5-Branched dibasic acid metabolism - Candidatus Promineifilum breve
KEGG pathway pbf00660
Class: Metabolism > Carbohydrate metabolism
